AGORA2 Blautia luti ERR1022471: Histidine metabolism
Organism: Blautia luti ERR1022471
11 reactions and 11 genes.

- ATP + 5-Phospho-alpha-D-ribose 1-diphosphate → Diphosphate + 1-(5-Phosphoribosyl)-ATP in the cytosol. ATP phosphoribosyltransferase (EC 2.4.2.17), encoded by ERR1022471.contigs.RAST.CDS.1418 or (unknown gene and ERR1022471.contigs.RAST.CDS.1417).
- H2O + 1-(5-Phosphoribosyl)-ATP → H+ + Diphosphate + 1-(5-Phosphoribosyl)-AMP in the cytosol. phosphoribosyl-ATP pyrophosphatase (EC 3.6.1.31), encoded by ERR1022471.contigs.RAST.CDS.1421 and ERR1022471.contigs.RAST.CDS.1421.
- H2O + 1-(5-Phosphoribosyl)-AMP → 1-(5-Phosphoribosyl)-5-[(5-phosphoribosylamino)methylideneamino]imidazole-4-carboxamide in the cytosol. phosphoribosyl-AMP cyclohydrolase (EC 3.5.4.19), encoded by ERR1022471.contigs.RAST.CDS.1421 and ERR1022471.contigs.RAST.CDS.1421.
- 1-(5-Phosphoribosyl)-5-[(5-phosphoribosylamino)methylideneamino]imidazole-4-carboxamide ⇌ 5-[(5-phospho-1-deoxyribulos-1-ylamino)methylideneamino]-1-(5-phosphoribosyl)imidazole-4-carboxamide in the cytosol. 1-(5-phosphoribosyl)-5-[(5-phosphoribosylamino)methylideneamino)imidazole-4-carboxamide isomerase (EC 5.3.1.16), encoded by ERR1022471.contigs.RAST.CDS.2498 or ERR1022471.contigs.RAST.CDS.1421.
- L-glutamine + 5-[(5-phospho-1-deoxyribulos-1-ylamino)methylideneamino]-1-(5-phosphoribosyl)imidazole-4-carboxamide → 5-Amino-1-(5-Phospho-D-ribosyl)imidazole-4-carboxamide + D-erythro-1-(Imidazol-4-yl)glycerol 3-phosphate + L-glutamate + H+ in the cytosol. Imidazole-glycerol-3-phosphate synthase (EC 2.4.2.-), encoded by ERR1022471.contigs.RAST.CDS.4230 and ERR1022471.contigs.RAST.CDS.4231.
- D-erythro-1-(Imidazol-4-yl)glycerol 3-phosphate → H2O + 3-(Imidazol-4-yl)-2-oxopropyl phosphate in the cytosol. imidazoleglycerol-phosphate dehydratase (EC 4.2.1.19), encoded by ERR1022471.contigs.RAST.CDS.1420.
- 2-Oxoglutarate + L-Histidinol phosphate ⇌ L-glutamate + 3-(Imidazol-4-yl)-2-oxopropyl phosphate in the cytosol. Histidinol-phosphate aminotransferase (EC 2.6.1.9), encoded by ERR1022471.contigs.RAST.CDS.3744 and unknown gene.
- H2O + L-Histidinol phosphate → L-Histidinol + phosphate in the cytosol. histidinol-phosphatase (EC 3.1.3.15), encoded by ERR1022471.contigs.RAST.CDS.1932.
- L-Histidinol + NAD+ ⇌ H+ + L-Histidinal + NADH in the cytosol. L-histidinol:NAD+ oxidoreductase, encoded by ERR1022471.contigs.RAST.CDS.1419.
- H2O + L-Histidinal + NAD+ → 2 H+ + L-histidine + NADH in the cytosol. L-histidinal:NAD+ oxidoreductase, encoded by ERR1022471.contigs.RAST.CDS.1419.
- H2O + imidazole-4-acetaldehyde + NAD+ → 2 H+ + imidazol-4-ylacetate + NADH in the cytosol. Imidazole Acetaldeyde Dehydrogenase (EC 1.2.1.3), encoded by ERR1022471.contigs.RAST.CDS.4195.